Thiamine metabolism in Nocardia aobensis NBRC 100429
Subsystem of 1206720.4 (emmamglass/ProbioticsAndWomensHealth), a genome-scale metabolic model of Nocardia aobensis NBRC 100429. It holds 9 reactions and 13 genes.
The model file names no subsystems; reactions are grouped by the subsystem or pathway that their identifiers have in BiGG, VMH, KEGG or MetaCyc, so a group may be only a fragment of its pathway.
Gene identifiers with a prefix, such as nno:NONO_c52950, appear to be sequence matches in KEGG and can belong to other species.

reaction | equation | compartment | EC | gene rule | PMID
rxn27845_c: 1-Deoxy-D-Xylulose-5-Phosphate Synthase | Glyceraldehyde3-phosphate + Pyruvate + H+ → 1-deoxy-D-xylulose5-phosphate + CO2 | cytosol | 2.2.1.7 | nno:NONO_c52950 or nno:NONO_c55640 | -
rxn07295_c: glycine oxidase | Glycine → Iminoglycine + 2 H+ | cytosol | 1.4.3.19 | nno:NONO_c72060 | -
rxn28046_c: Hydroxymethylpyrimidine Kinase (Phosphorylating) | Toxopyrimidine + ATP ⇌ ADP + H+ + 4-Amino-5-phosphomethyl-2-methylpyrimidine | cytosol | 2.7.1.49 | nno:NONO_c71830 | -
rxn28109_c: Hydroxymethylpyrimidine Phosphokinase | 4-Amino-5-phosphomethyl-2-methylpyrimidine + ATP ⇌ 4-Amino-2-methyl-5-diphosphomethylpyrimidine + ADP | cytosol | 2.7.4.7 | nno:NONO_c71830 | -
rxn29006_c: Tmp-Ppase | 4-Methyl-5--2-phosphoethyl-thiazole + H+ + 4-Amino-2-methyl-5-diphosphomethylpyrimidine ⇌ PPi + Thiamine phosphate | cytosol | 2.5.1.3 | nno:NONO_c72070 | -
rxn38718_c: ATP:thiamin-phosphate phosphotransferase | Thiamine phosphate + ATP → ADP + TPP | cytosol | 2.7.4.16 | sini:GT972_06825 or nno:NONO_c56640 or metk:FVF72_04605 | -
rxn31790_c: Thiamin Diphosphate Phosphohydrolase | H2O + TPP ⇌ Phosphate + H+ + Thiamine phosphate | cytosol | 3.6.1.15 | nno:NONO_c62800 or noz:DMB37_21925 or psuu:Psuf_007680 | -
rxn33098_c: Rxnqt-4191.D | H2O + Thiamine phosphate → Thiamin + Phosphate + H+ | cytosol | 3.1.3.-, 3.1.3.100, 3.1.3.2 | nno:NONO_c62800 or llm:llmg_1854 or noz:DMB37_21925 or psuu:Psuf_007680 | -
rxn32104_c: Thiamin Hydrolase | 4-Methyl-5--2-hydroxyethyl-thiazole + Toxopyrimidine → H2O + Thiamin | cytosol | 3.5.99.2 | ntp:CRH09_21515 | -